Organism: Oryza nivara
Source: PlantRegMap
Method: promoter scan with the factor's binding motif, no further support

Genes with the motif in their promoter (1575):
ONIVA03G40930, ONIVA03G04830, ONIVA07G03740, ONIVA11G15830, ONIVA08G05220, ONIVA01G43490, ONIVA01G36970, ONIVA10G01190, ONIVA05G06340, ONIVA01G04470, ONIVA04G03770, ONIVA05G26300, ONIVA04G08890, ONIVA12G07610, ONIVA07G02050, ONIVA03G12080, ONIVA05G13080, ONIVA07G06690, ONIVA11G04160, ONIVA06G09380, ONIVA03G09750, ONIVA07G05130, ONIVA03G23930, EPlONIG00000000787, ONIVA05G14470,
ONIVA11G01050, ONIVA06G27670, ONIVA11G03280, ONIVA08G24980, ONIVA12G17720, ONIVA01G02400, ONIVA11G01440, ONIVA08G16350, ONIVA02G33020, ONIVA11G17850, ONIVA07G03560, ONIVA05G15410, ONIVA04G20760, ONIVA05G02880, ONIVA03G23380, ONIVA01G07550, ONIVA05G24560, EPlONIG00000000474, ONIVA05G14310, ONIVA10G08660, ONIVA04G09330, ONIVA07G04040, ONIVA09G01930, ONIVA03G21590, EPlONIG00000000640,
ONIVA07G08800, ONIVA12G16130, EPlONIG00000001092, ONIVA06G24610, ONIVA04G09720, ONIVA03G33470, ONIVA05G13860, ONIVA06G24680, ONIVA11G12560, ONIVA12G01380, ONIVA06G03900, ONIVA10G13250, ONIVA04G26570, ONIVA05G24740, ONIVA06G27450, ONIVA09G01190, ONIVA02G32000, ONIVA07G12560, ONIVA01G09820, ONIVA05G22070, ONIVA12G02150, ONIVA02G37220, ONIVA08G08910, ONIVA06G27570, ONIVA05G28690,
ONIVA05G27910, EPlONIG00000000976, ONIVA05G02310, ONIVA03G07130, ONIVA02G25740, ONIVA02G20570, ONIVA02G21020, ONIVA12G10790, ONIVA06G05430, ONIVA07G16070, ONIVA09G11430, ONIVA09G01590, ONIVA04G19090, ONIVA04G05940, ONIVA06G11510, ONIVA12G10780, ONIVA11G04040, ONIVA09G10890, ONIVA01G31630, ONIVA02G31780, ONIVA03G03920, EPlONIG00000001391, ONIVA05G13480, ONIVA07G27200, ONIVA12G09480,
ONIVA08G04880, ONIVA08G25510, ONIVA01G32880, ONIVA04G14830, ONIVA09G10680, ONIVA01G42270, ONIVA11G21980, ONIVA03G40500, ONIVA02G19970, ONIVA12G15230, ONIVA05G18060, ONIVA05G06330, ONIVA08G26510, ONIVA08G21460, ONIVA08G02640, ONIVA05G28530, ONIVA10G00970, ONIVA09G03790, ONIVA04G19300, ONIVA10G01980, ONIVA09G01750, ONIVA08G17210, ONIVA06G21400, ONIVA03G27310, ONIVA02G23560,
ONIVA05G14960, ONIVA02G20730, ONIVA08G14730, ONIVA05G05230, ONIVA05G22180, ONIVA02G09440, ONIVA06G01670, ONIVA11G13000, ONIVA02G27250, ONIVA07G02520, ONIVA02G09940, ONIVA06G10920, ONIVA05G04420, ONIVA11G03880, ONIVA03G32000, ONIVA11G09750, ONIVA06G10650, ONIVA03G29960, ONIVA03G38650, ONIVA03G35370, ONIVA03G39070, ONIVA01G51190, ONIVA06G12720, ONIVA09G06110, ONIVA09G04910,
ONIVA04G15600, ONIVA07G00620, ONIVA10G00690, ONIVA01G24310, ONIVA05G22340, ONIVA08G01360, ONIVA11G14520, ONIVA01G37400, ONIVA01G19360, ONIVA01G48290, ONIVA02G06590, ONIVA06G29920, ONIVA02G12230, ONIVA05G24060, ONIVA09G11810, EPlONIG00000001650, ONIVA03G05270, ONIVA10G05550, ONIVA05G23620, ONIVA03G06270, ONIVA08G16430, ONIVA01G46630, ONIVA03G43340, ONIVA08G13880, ONIVA04G12130,
ONIVA10G05900, ONIVA03G27730, ONIVA09G00590, ONIVA03G23170, ONIVA02G24080, ONIVA08G22560, ONIVA02G02920, ONIVA05G25230, ONIVA03G33810, ONIVA01G24860, ONIVA08G14970, ONIVA08G07880, ONIVA08G05960, ONIVA08G21430, ONIVA01G42710, ONIVA05G01820, ONIVA10G14160, ONIVA06G23360, ONIVA05G13720, ONIVA12G05810, ONIVA06G07810, ONIVA11G03700, ONIVA09G14300, ONIVA04G05400, ONIVA04G21980,
ONIVA05G09560, ONIVA07G21750, ONIVA01G32530, ONIVA06G02920, ONIVA05G18030, ONIVA03G30390, ONIVA05G18050, ONIVA02G09020, ONIVA10G00300, ONIVA05G19980, ONIVA06G15390, ONIVA02G00340, ONIVA08G18030, ONIVA08G17600, ONIVA11G10620, ONIVA06G21500, EPlONIG00000001580, ONIVA11G21180, ONIVA04G21990, ONIVA03G13860, ONIVA02G24110, ONIVA09G13530, ONIVA02G03810, ONIVA01G29800, ONIVA02G35330,
ONIVA07G26460, ONIVA03G39060, ONIVA06G29800, ONIVA04G15780, ONIVA03G39310, ONIVA02G02140, ONIVA08G11120, ONIVA03G32280, ONIVA05G13200, ONIVA02G22280, ONIVA04G07510, ONIVA03G16980, ONIVA07G03670, ONIVA05G11000, ONIVA01G15730, ONIVA01G46460, ONIVA02G36390, ONIVA05G01640, ONIVA04G16060, ONIVA06G06670, ONIVA08G18270, ONIVA05G00380, ONIVA12G05240, ONIVA05G16370, ONIVA08G01580,
ONIVA02G04250, ONIVA07G13650, ONIVA10G01200, ONIVA06G17740, ONIVA09G15090, ONIVA07G24890, ONIVA05G22540, ONIVA05G09940, ONIVA05G28110, ONIVA01G18030, ONIVA10G16320, ONIVA03G32480, ONIVA03G11730, ONIVA03G36190, ONIVA03G29560, ONIVA11G23110, ONIVA05G21850, ONIVA11G19860, ONIVA12G17680, ONIVA03G03860, ONIVA11G16580, ONIVA08G16680, ONIVA07G17160, ONIVA04G03560, ONIVA06G15800,
ONIVA02G01410, ONIVA01G32420, ONIVA02G10390, ONIVA04G19520, ONIVA11G11600, ONIVA01G11280, ONIVA05G27960, ONIVA03G13320, ONIVA03G31190, ONIVA03G42080, ONIVA05G13390, ONIVA04G16900, ONIVA04G21720, ONIVA04G28120, ONIVA11G00560, ONIVA03G42390, ONIVA08G13000, ONIVA06G08530, ONIVA11G00480, ONIVA03G18490, ONIVA04G26750, ONIVA01G10850, ONIVA12G17880, ONIVA04G11190, ONIVA02G08650,
ONIVA05G03250, ONIVA05G27240, ONIVA05G18670, ONIVA01G25350, ONIVA05G17150, ONIVA08G12900, EPlONIG00000001681, ONIVA06G14920, ONIVA07G05290, ONIVA02G06730, ONIVA02G33530, ONIVA09G14890, ONIVA05G13120, ONIVA12G04240, ONIVA08G09480, ONIVA02G25720, ONIVA10G08800, ONIVA10G04740, ONIVA03G25080, ONIVA03G27550, EPlONIG00000000936, ONIVA03G34000, ONIVA06G07950, ONIVA10G05800, ONIVA02G28690,
ONIVA08G25100, ONIVA05G02890, ONIVA07G25620, ONIVA11G18320, ONIVA08G18080, ONIVA07G09880, ONIVA06G23580, ONIVA10G21060, ONIVA03G14380, ONIVA01G11800, ONIVA02G25230, ONIVA11G05100, ONIVA06G27540, ONIVA08G18200, ONIVA01G04940, ONIVA06G11680, ONIVA04G24780, ONIVA01G35090, ONIVA02G31490, ONIVA10G06610, ONIVA03G27680, ONIVA01G20830, ONIVA04G15610, ONIVA10G21520, ONIVA08G12080,
ONIVA08G25230, ONIVA05G09370, ONIVA04G08160, ONIVA01G08970, ONIVA08G16310, ONIVA04G22610, ONIVA03G05440, ONIVA06G25140, ONIVA07G20680, ONIVA09G09520, ONIVA06G08670, ONIVA12G03770, ONIVA01G12450, ONIVA03G08720, ONIVA03G00990, ONIVA06G07580, ONIVA09G07010, ONIVA01G20660, ONIVA07G09260, ONIVA06G22440, ONIVA03G15410, ONIVA06G22280, ONIVA02G36680, ONIVA07G11180, ONIVA11G02780,
ONIVA10G05320, ONIVA07G12480, ONIVA07G26080, ONIVA01G03410, ONIVA08G21490, ONIVA05G07980, ONIVA03G06150, ONIVA08G07520, ONIVA03G11560, ONIVA11G07050, EPlONIG00000000206, ONIVA06G30560, ONIVA05G05240, ONIVA01G51620, ONIVA01G21680, ONIVA10G21540, ONIVA05G03430, ONIVA04G22910, ONIVA01G24790, ONIVA11G11480, ONIVA06G22380, EPlONIG00000001436, ONIVA02G24040, ONIVA01G23200, ONIVA09G11650,
ONIVA09G00260, ONIVA07G02160, ONIVA04G27560, ONIVA02G32090, ONIVA03G29020, ONIVA12G15180, ONIVA08G14770, ONIVA11G10060, ONIVA03G17690, ONIVA06G02230, ONIVA01G42850, ONIVA05G28230, ONIVA06G13740, ONIVA03G17080, ONIVA11G01610, ONIVA01G20190, ONIVA04G08880, ONIVA06G28210, ONIVA10G07320, ONIVA11G14680, ONIVA08G01840, ONIVA11G08300, ONIVA03G40550, ONIVA08G01680, ONIVA01G13220,
ONIVA05G02570, ONIVA01G41920, ONIVA10G08460, EPlONIG00000000257, ONIVA02G40710, ONIVA05G04280, ONIVA09G14090, ONIVA02G26020, ONIVA03G15420, ONIVA06G04460, ONIVA01G10210, ONIVA09G20940, ONIVA05G17670, ONIVA06G14930, ONIVA03G19370, ONIVA06G02870, ONIVA06G30100, ONIVA04G18190, ONIVA11G14780, ONIVA11G11120, ONIVA05G18100, ONIVA02G09370, ONIVA02G10370, ONIVA12G13920, ONIVA04G20940,
ONIVA01G01170, ONIVA03G34780, ONIVA05G27830, ONIVA10G16960, ONIVA02G19670, ONIVA11G18820, ONIVA04G11360, ONIVA12G12090, ONIVA08G19600, ONIVA01G30350, ONIVA09G11660, ONIVA02G34110, ONIVA05G03970, ONIVA05G10380, ONIVA03G42070, ONIVA03G29210, ONIVA06G23960, ONIVA04G06190, ONIVA02G07850, ONIVA01G39150, ONIVA01G41860, ONIVA03G25230, ONIVA11G01560, ONIVA01G19380, ONIVA11G14660,
ONIVA12G05500, ONIVA08G14760, ONIVA06G12630, ONIVA07G01630, ONIVA03G09400, ONIVA03G18580, ONIVA10G11600, ONIVA07G17170, ONIVA10G17230, ONIVA10G09710, EPlONIG00000001648, ONIVA01G43620, ONIVA03G40810, ONIVA05G17890, ONIVA10G15700, ONIVA01G34590, ONIVA06G19680, ONIVA03G43170, ONIVA05G03180, ONIVA06G04150, ONIVA01G42350, ONIVA02G18100, ONIVA12G15760, ONIVA12G15430, ONIVA01G43300,
ONIVA04G22760, ONIVA03G33280, ONIVA01G15900, EPlONIG00000000406, ONIVA11G01690, ONIVA08G03600, ONIVA11G18880, ONIVA09G06500, ONIVA03G37730, ONIVA04G11070, ONIVA11G17460, ONIVA09G14990, ONIVA05G06110, ONIVA06G20740, ONIVA03G27540, ONIVA04G27200, ONIVA11G04460, ONIVA07G15230, ONIVA08G09800, ONIVA06G02410, ONIVA01G23290, ONIVA03G28190, ONIVA10G09410, ONIVA11G09630, EPlONIG00000000259,
ONIVA04G16720, ONIVA05G26340, ONIVA05G13050, ONIVA10G18700, ONIVA07G20220, ONIVA03G00980, EPlONIG00000000258, ONIVA01G37230, ONIVA10G13120, ONIVA10G03560, ONIVA03G01500, ONIVA07G13300, ONIVA02G38600, ONIVA01G22000, ONIVA07G10680, ONIVA04G23790, ONIVA11G13090, ONIVA09G02880, ONIVA07G03060, EPlONIG00000000639, ONIVA08G06730, ONIVA01G45790, ONIVA07G15420, ONIVA03G07150, ONIVA02G38280,
ONIVA02G38160, ONIVA08G24590, ONIVA01G21500, ONIVA02G21980, ONIVA11G12130, ONIVA06G00520, ONIVA10G00340, ONIVA08G00320, ONIVA05G03190, ONIVA01G12370, ONIVA10G01270, ONIVA10G02230, ONIVA12G10610, ONIVA07G19970, ONIVA11G00580, ONIVA05G17070, ONIVA01G04750, ONIVA08G01650, ONIVA02G28410, ONIVA07G24780, ONIVA03G32490, ONIVA09G17070, ONIVA05G23390, ONIVA08G09850, ONIVA11G03560,
ONIVA10G21800, ONIVA05G26580, ONIVA03G30060, ONIVA02G41250, ONIVA03G35040, ONIVA10G18880, ONIVA12G03470, ONIVA03G30420, ONIVA01G07450, ONIVA05G05320, ONIVA07G16440, ONIVA11G10430, ONIVA04G06930, ONIVA06G12180, ONIVA04G03940, ONIVA06G09260, ONIVA02G29070, ONIVA03G30510, ONIVA01G51960, ONIVA12G04370, ONIVA01G48470, ONIVA09G02600, ONIVA08G21130, ONIVA07G19000, ONIVA01G46270,
ONIVA06G22020, ONIVA02G34590, ONIVA12G15060, ONIVA11G00320, ONIVA05G08400, EPlONIG00000000545, EPlONIG00000001246, ONIVA10G10610, ONIVA11G15080, ONIVA09G01760, ONIVA07G12650, ONIVA01G46550, EPlONIG00000001063, ONIVA04G28260, ONIVA10G17470, ONIVA08G06150, ONIVA01G13450, ONIVA01G40680, ONIVA05G23090, ONIVA09G11800, ONIVA12G17010, ONIVA09G10860, ONIVA04G28330, ONIVA03G40340, ONIVA11G03230,
ONIVA06G12800, ONIVA11G13390, ONIVA05G01040, ONIVA05G25460, ONIVA08G24600, ONIVA07G03970, ONIVA05G05480, ONIVA03G32520, ONIVA06G31070, ONIVA07G19200, ONIVA03G27990, ONIVA04G14320, ONIVA06G13510, EPlONIG00000001117, ONIVA12G04890, ONIVA10G09750, ONIVA04G26490, ONIVA01G18450, ONIVA12G16690, ONIVA10G09650, ONIVA10G16180, ONIVA04G28650, ONIVA11G22080, ONIVA02G21010, ONIVA05G08040,
ONIVA12G12770, ONIVA05G20910, ONIVA09G20410, ONIVA02G33100, ONIVA06G17140, ONIVA03G03200, ONIVA07G11170, ONIVA02G16220, ONIVA09G20500, ONIVA10G20380, ONIVA03G28520, ONIVA04G21730, ONIVA01G37020, ONIVA04G05380, ONIVA03G09520, ONIVA08G03170, ONIVA12G15120, ONIVA02G25940, ONIVA07G15610, ONIVA11G21360, ONIVA12G16750, ONIVA08G13750, ONIVA05G10210, ONIVA03G07430, ONIVA07G15170,
ONIVA10G21940, ONIVA02G39040, ONIVA04G10060, ONIVA02G17610, ONIVA07G20740, ONIVA03G26430, ONIVA01G22460, ONIVA08G11160, ONIVA05G14350, ONIVA10G15630, ONIVA07G22470, ONIVA03G42380, ONIVA07G15500, ONIVA04G27270, ONIVA07G13960, ONIVA09G19110, ONIVA03G04110, ONIVA01G23600, ONIVA06G29110, ONIVA02G37650, ONIVA06G14980, EPlONIG00000001031, ONIVA02G04240, ONIVA02G19120, ONIVA01G22690,
ONIVA05G05620, ONIVA06G06530, ONIVA01G24070, ONIVA10G16850, ONIVA06G04730, ONIVA03G33790, ONIVA05G03720, ONIVA07G15620, ONIVA07G18050, ONIVA04G08450, ONIVA04G26190, ONIVA01G05960, ONIVA12G16280, ONIVA03G43790, ONIVA03G30980, ONIVA11G08170, ONIVA11G21580, ONIVA02G37430, EPlONIG00000001782, ONIVA02G40940, ONIVA12G17320, ONIVA12G02790, ONIVA04G21580, ONIVA11G15800, ONIVA08G01540,
ONIVA07G00140, ONIVA03G05100, ONIVA08G18140, ONIVA08G16800, ONIVA02G28540, ONIVA07G17210, ONIVA04G21590, ONIVA03G06260, ONIVA05G11010, ONIVA06G02760, ONIVA04G24410, ONIVA03G20930, ONIVA12G06840, ONIVA02G31800, ONIVA08G22230, ONIVA12G14970, EPlONIG00000001242, ONIVA10G06450, ONIVA05G28140, ONIVA06G31410, ONIVA03G22250, ONIVA02G36670, ONIVA03G06080, ONIVA05G21720, ONIVA03G33400,
ONIVA03G25050, ONIVA08G26880, ONIVA02G15850, ONIVA08G03790, ONIVA01G32660, ONIVA07G23520, ONIVA02G06760, ONIVA07G11950, ONIVA02G31310, ONIVA04G16780, ONIVA01G00190, ONIVA01G27100, ONIVA06G02680, ONIVA06G23820, ONIVA05G27230, ONIVA10G18360, ONIVA07G13850, ONIVA10G05660, ONIVA08G19500, ONIVA05G06420, ONIVA02G25220, ONIVA03G11880, ONIVA08G24340, ONIVA05G25220, ONIVA08G09060,
ONIVA01G26100, ONIVA08G23430, ONIVA11G18470, ONIVA05G04170, ONIVA01G28880, ONIVA01G45050, ONIVA08G16370, ONIVA08G16360, ONIVA05G19180, ONIVA03G24500, ONIVA06G00030, ONIVA06G11670, EPlONIG00000000899, ONIVA03G41060, ONIVA05G27880, ONIVA05G29690, ONIVA07G06150, ONIVA07G21300, ONIVA03G34450, ONIVA08G11180, EPlONIG00000000288, ONIVA02G28760, ONIVA02G22540, ONIVA10G19860, ONIVA04G16910,
ONIVA08G03720, ONIVA06G01380, ONIVA11G09620, ONIVA10G05790, ONIVA03G16770, ONIVA07G03050, ONIVA09G07470, ONIVA01G26160, ONIVA07G09180, ONIVA02G21850, ONIVA05G12650, ONIVA05G19940, ONIVA06G00120, ONIVA10G01140, EPlONIG00000000828, ONIVA03G19130, ONIVA04G27550, ONIVA05G25930, ONIVA12G06170, ONIVA05G07860, ONIVA09G11840, ONIVA05G22850, ONIVA11G15920, ONIVA06G25500, ONIVA12G05870,
ONIVA01G16720, ONIVA01G11750, ONIVA03G27270, ONIVA03G36240, ONIVA05G25260, EPlONIG00000000452, EPlONIG00000000221, ONIVA10G19880, ONIVA05G11430, ONIVA07G25170, ONIVA08G25040, ONIVA08G03010, ONIVA05G18290, ONIVA05G27770, ONIVA06G02880, ONIVA07G09280, ONIVA04G20920, EPlONIG00000001320, ONIVA12G00180, ONIVA04G19780, ONIVA01G05490, ONIVA10G21320, ONIVA10G21310, ONIVA12G16100, ONIVA06G25400,
ONIVA08G22550, ONIVA05G03990, ONIVA02G19030, ONIVA10G08230, ONIVA07G22330, ONIVA01G04290, ONIVA05G24280, ONIVA03G10300, ONIVA11G05610, ONIVA08G25720, ONIVA01G43330, ONIVA08G06440, ONIVA02G31390, ONIVA07G06400, ONIVA03G14150, ONIVA01G22070, ONIVA01G40200, ONIVA05G14370, ONIVA07G08520, ONIVA03G42760, ONIVA01G00590, ONIVA12G02250, ONIVA03G29010, ONIVA01G45720, ONIVA08G09950,
ONIVA07G00170, ONIVA10G20050, ONIVA04G14450, ONIVA09G04610, ONIVA06G27550, ONIVA07G07020, ONIVA02G29410, EPlONIG00000000779, ONIVA01G43250, ONIVA07G20570, ONIVA06G26210, ONIVA01G08440, ONIVA12G15520, ONIVA01G19370, ONIVA12G02690, ONIVA06G21420, ONIVA02G03230, ONIVA10G09310, ONIVA06G22320, ONIVA10G02820, ONIVA05G13060, ONIVA04G01490, ONIVA05G19740, ONIVA01G07610, ONIVA12G00350,
ONIVA08G04900, ONIVA04G02290, ONIVA09G18290, ONIVA12G14910, ONIVA12G12980, ONIVA04G10810, ONIVA02G11340, ONIVA10G01970, ONIVA09G09260, ONIVA02G17850, ONIVA04G24580, ONIVA01G15820, ONIVA03G01890, ONIVA01G02460, ONIVA09G07270, ONIVA01G13290, ONIVA02G18940, ONIVA05G22080, ONIVA10G06090, ONIVA10G05810, ONIVA08G13870, ONIVA02G22920, ONIVA06G28440, ONIVA04G16730, ONIVA02G03720,
ONIVA07G09370, ONIVA07G11130, ONIVA05G05380, ONIVA08G22630, ONIVA03G25220, ONIVA07G03010, ONIVA09G10560, ONIVA04G23930, ONIVA04G19330, ONIVA07G07140, ONIVA03G28550, ONIVA08G15610, ONIVA09G14080, ONIVA04G20510, ONIVA02G08110, ONIVA02G14890, ONIVA11G05640, EPlONIG00000000052, ONIVA01G27390, ONIVA11G02970, ONIVA03G37350, ONIVA10G21710, ONIVA01G15990, ONIVA06G06110, ONIVA01G47100,
ONIVA02G05060, ONIVA07G08140, ONIVA08G03760, ONIVA04G16880, ONIVA03G15750, ONIVA03G16730, ONIVA01G03420, ONIVA02G31950, ONIVA03G31170, ONIVA06G22060, ONIVA05G06690, ONIVA11G14760, ONIVA05G01790, ONIVA12G00240, ONIVA07G14810, ONIVA03G16110, ONIVA07G07590, ONIVA01G28680, ONIVA08G20340, ONIVA11G18570, ONIVA05G21750, ONIVA09G20140, ONIVA07G12030, ONIVA10G19010, ONIVA01G46890,
ONIVA01G51170, ONIVA05G07160, ONIVA01G06850, ONIVA02G35470, ONIVA09G04560, ONIVA10G16520, ONIVA09G08630, ONIVA06G19360, ONIVA08G09110, ONIVA05G04610, ONIVA07G26830, ONIVA03G43770, ONIVA01G17980, ONIVA06G08400, ONIVA10G07270, ONIVA02G02270, ONIVA02G33970, ONIVA04G10080, ONIVA04G14430, ONIVA06G18080, ONIVA03G14590, ONIVA07G19650, ONIVA09G20750, ONIVA12G05880, ONIVA11G12340,
ONIVA10G07470, ONIVA02G10540, ONIVA08G15340, ONIVA09G07980, ONIVA01G09300, ONIVA03G17820, ONIVA07G26470, ONIVA01G15260, ONIVA09G13770, ONIVA08G15630, ONIVA01G42420, ONIVA08G08090, ONIVA12G02260, ONIVA11G01490, ONIVA03G33040, ONIVA02G14150, ONIVA09G15760, ONIVA10G09460, ONIVA08G14320, ONIVA12G17360, ONIVA01G06980, ONIVA10G10870, ONIVA02G37660, ONIVA02G25840, ONIVA02G31580,
ONIVA12G15540, ONIVA02G06840, ONIVA03G00140, ONIVA10G01230, ONIVA11G08180, ONIVA09G11700, ONIVA02G12240, ONIVA01G30070, ONIVA03G18870, ONIVA11G23270, ONIVA09G17330, ONIVA03G01040, ONIVA02G37190, ONIVA02G11940, ONIVA02G03930, ONIVA01G19980, ONIVA04G03410, ONIVA06G14490, ONIVA01G14140, ONIVA01G21670, ONIVA05G09410, ONIVA02G24220, ONIVA07G01310, ONIVA11G04390, ONIVA05G24730,
ONIVA08G13140, ONIVA04G13720, ONIVA04G07030, ONIVA07G23140, ONIVA09G06580, ONIVA05G18080, ONIVA11G05560, ONIVA06G15570, EPlONIG00000000505, ONIVA03G40460, ONIVA01G24940, ONIVA09G14880, ONIVA05G27990, ONIVA02G25650, ONIVA07G01190, ONIVA02G03620, ONIVA05G04800, ONIVA08G12820, ONIVA05G04910, ONIVA12G14450, ONIVA10G19690, ONIVA08G23810, ONIVA10G19890, ONIVA07G19880, ONIVA02G05510,
ONIVA02G39540, ONIVA07G18610, ONIVA01G01680, ONIVA03G22780, ONIVA04G12960, ONIVA01G16730, ONIVA12G01830, ONIVA11G13850, EPlONIG00000001444, ONIVA03G43900, ONIVA06G28080, ONIVA11G21380, ONIVA07G21210, ONIVA12G03150, ONIVA12G04620, ONIVA01G18530, ONIVA06G13730, ONIVA04G26200, ONIVA01G19710, ONIVA06G29990, ONIVA02G28000, ONIVA05G03700, ONIVA08G01200, ONIVA09G20030, ONIVA08G07040,
ONIVA05G17680, ONIVA10G15820, ONIVA01G44000, ONIVA10G09000, ONIVA03G03800, ONIVA04G14610, ONIVA08G05060, ONIVA07G21980, ONIVA06G30450, ONIVA01G20950, ONIVA03G17110, ONIVA06G15640, ONIVA02G39140, EPlONIG00000000045, ONIVA03G16550, ONIVA12G01020, ONIVA07G03340, ONIVA03G39900, ONIVA06G17410, ONIVA12G14400, ONIVA12G03690, ONIVA07G20310, ONIVA09G09270, ONIVA11G02060, ONIVA03G26180,
ONIVA02G38080, ONIVA08G09030, ONIVA06G07850, ONIVA03G43630, ONIVA01G22860, EPlONIG00000000160, ONIVA02G05320, ONIVA01G04970, ONIVA01G11550, ONIVA09G19010, ONIVA07G03730, ONIVA01G21660, ONIVA01G21510, ONIVA02G40370, ONIVA02G36170, ONIVA02G16100, ONIVA08G15490, ONIVA04G10160, ONIVA07G16760, ONIVA05G25110, ONIVA01G50460, ONIVA01G05400, ONIVA11G06280, ONIVA05G25320, ONIVA12G00730,
ONIVA02G08100, ONIVA10G07040, ONIVA01G45090, ONIVA12G14590, ONIVA03G12110, ONIVA10G21720, ONIVA05G13020, ONIVA09G09960, ONIVA03G36940, ONIVA06G04550, ONIVA06G13770, ONIVA04G22160, ONIVA10G19870, ONIVA07G21130, ONIVA09G20310, ONIVA01G51390, ONIVA10G14700, ONIVA10G17580, ONIVA04G22520, ONIVA10G18150, ONIVA06G04710, ONIVA11G15990, ONIVA05G21190, ONIVA02G28400, ONIVA05G19720,
ONIVA08G20880, ONIVA06G11980, ONIVA12G05110, ONIVA01G36570, ONIVA02G39770, ONIVA06G15220, ONIVA02G04810, EPlONIG00000000308, ONIVA12G15190, ONIVA03G09740, ONIVA10G06040, ONIVA08G10210, ONIVA06G18820, ONIVA07G13430, ONIVA01G16300, ONIVA02G36290, ONIVA06G09250, ONIVA08G18730, ONIVA12G08970, EPlONIG00000000985, ONIVA08G23320, ONIVA09G19360, ONIVA09G13730, ONIVA11G04340, ONIVA07G01590,
ONIVA12G02380, ONIVA01G12220, ONIVA03G10310, ONIVA07G04580, ONIVA06G04350, ONIVA03G36650, ONIVA12G09900, ONIVA03G14600, ONIVA06G14960, ONIVA07G20670, ONIVA04G17840, ONIVA08G12590, ONIVA09G20790, ONIVA05G29030, ONIVA05G13070, ONIVA02G12590, ONIVA02G06140, ONIVA06G09740, ONIVA07G24020, ONIVA03G16010, ONIVA02G11920, ONIVA01G30580, ONIVA07G25750, ONIVA12G05750, ONIVA01G13840,
ONIVA06G05840, ONIVA10G13490, ONIVA12G16380, ONIVA08G12020, ONIVA11G10580, ONIVA09G13190, ONIVA05G00750, ONIVA01G19330, ONIVA11G16990, ONIVA02G03830, ONIVA06G19000, ONIVA11G04980, ONIVA03G03230, ONIVA02G29930, ONIVA10G09320, ONIVA10G00120, ONIVA03G13400, ONIVA02G23920, ONIVA01G35350, ONIVA09G00220, ONIVA01G12760, ONIVA04G11210, ONIVA08G24950, ONIVA03G34030, EPlONIG00000000020,
ONIVA03G15080, ONIVA03G20050, ONIVA06G00250, ONIVA04G02050, ONIVA03G27300, ONIVA08G09010, ONIVA08G18780, ONIVA07G24870, ONIVA04G27950, ONIVA06G06150, ONIVA09G17450, ONIVA02G18430, ONIVA01G14100, ONIVA06G15440, ONIVA06G04390, ONIVA05G05310, ONIVA07G12990, ONIVA01G42720, ONIVA02G08640, ONIVA08G25030, ONIVA12G02560, ONIVA02G30980, ONIVA06G22500, ONIVA09G12510, ONIVA07G08560,
EPlONIG00000000215, ONIVA08G15830, ONIVA11G12580, ONIVA08G17990, ONIVA03G02660, ONIVA03G02440, ONIVA09G14730, ONIVA09G15010, ONIVA06G16630, EPlONIG00000000420, ONIVA03G21860, ONIVA10G21170, ONIVA12G07140, ONIVA03G40560, ONIVA07G01520, ONIVA01G50480, ONIVA05G12260, ONIVA08G25730, ONIVA11G08030, ONIVA06G11700, ONIVA06G10310, ONIVA01G01880, ONIVA03G38900, ONIVA07G22570, ONIVA02G22420,
ONIVA01G25950, ONIVA09G18660, ONIVA11G00470, EPlONIG00000001195, ONIVA04G08500, ONIVA03G10980, ONIVA04G21400, ONIVA01G00730, ONIVA08G14960, ONIVA05G02420, ONIVA05G18110, EPlONIG00000001333, ONIVA01G02580, ONIVA07G22780, EPlONIG00000000804, ONIVA10G18090, ONIVA01G33870, ONIVA02G07100, ONIVA01G00260, ONIVA03G18650, ONIVA07G03190, ONIVA09G03690, ONIVA04G23850, ONIVA03G35380, ONIVA06G13350,
ONIVA04G03790, ONIVA01G20280, ONIVA04G26100, EPlONIG00000000519, ONIVA08G06810, ONIVA10G00980, ONIVA03G16180, ONIVA02G01560, ONIVA08G20600, ONIVA08G19470, ONIVA08G07010, ONIVA07G05410, ONIVA02G17110, ONIVA03G10330, ONIVA03G31460, ONIVA08G09840, ONIVA05G18350, ONIVA08G24400, ONIVA09G05520, ONIVA01G01580, ONIVA03G18420, ONIVA06G06390, ONIVA02G06890, ONIVA10G13500, ONIVA12G04860,
ONIVA08G03810, ONIVA01G12410, ONIVA12G07090, ONIVA02G21340, ONIVA04G08240, ONIVA10G12370, ONIVA06G24200, ONIVA02G11590, ONIVA04G24280, ONIVA11G05990, ONIVA11G14450, ONIVA12G11490, ONIVA06G18600, ONIVA02G30780, ONIVA10G18660, ONIVA01G11780, ONIVA11G20280, ONIVA02G40380, ONIVA02G31960, ONIVA01G12610, ONIVA07G16490, ONIVA05G19170, ONIVA03G13920, ONIVA03G37380, ONIVA04G18030,
ONIVA01G07620, ONIVA06G09470, ONIVA01G05380, ONIVA01G07580, ONIVA05G09400, ONIVA07G02550, ONIVA05G23210, ONIVA01G24000, ONIVA12G15420, ONIVA02G40700, ONIVA08G02650, ONIVA06G15180, ONIVA10G13000, ONIVA03G23950, ONIVA01G47800, ONIVA07G07850, ONIVA10G00900, ONIVA01G41980, ONIVA01G40310, ONIVA03G37740, ONIVA04G21320, ONIVA11G17480, ONIVA06G27410, ONIVA07G07730, ONIVA11G05310,
ONIVA04G13030, ONIVA06G18890, ONIVA03G42050, EPlONIG00000000051, ONIVA02G11930, ONIVA05G10720, ONIVA05G13330, ONIVA01G36560, ONIVA10G16980, ONIVA09G15040, ONIVA04G01600, ONIVA10G01340, ONIVA03G20720, EPlONIG00000000802, ONIVA04G28110, ONIVA10G09220, ONIVA11G00870, ONIVA02G25820, ONIVA10G21630, ONIVA08G23450, ONIVA03G35510, ONIVA01G08730, ONIVA06G04140, ONIVA06G28760, ONIVA01G06510,
ONIVA03G11820, ONIVA08G02140, ONIVA01G47720, ONIVA12G01950, ONIVA08G23690, ONIVA03G20710, ONIVA06G18620, ONIVA09G19030, ONIVA01G36870, ONIVA11G06000, ONIVA10G18510, ONIVA01G17470, ONIVA11G22200, ONIVA02G17080, ONIVA06G04720, ONIVA04G18300, ONIVA10G21600, ONIVA04G12270, ONIVA11G16060, ONIVA06G25910, ONIVA03G31930, ONIVA06G30670, ONIVA10G21070, ONIVA04G11860, ONIVA07G04810,
ONIVA08G21500, ONIVA03G12600, ONIVA02G12470, ONIVA04G10470, ONIVA12G15790, ONIVA04G00040, ONIVA02G38380, ONIVA06G28090, ONIVA12G11570, ONIVA11G16010, ONIVA06G26550, ONIVA01G45220, ONIVA06G08810, ONIVA02G24250, ONIVA01G38520, ONIVA10G11440, ONIVA12G06470, ONIVA09G03140, ONIVA05G17850, ONIVA05G27000, ONIVA08G14680, ONIVA03G41720, ONIVA05G09280, ONIVA06G11410, ONIVA05G03580,
ONIVA11G05230, ONIVA06G15100, ONIVA02G12610, ONIVA09G19080, ONIVA01G51410, ONIVA02G35320, ONIVA01G00690, EPlONIG00000001641, ONIVA08G20960, ONIVA04G04580, ONIVA11G20050, ONIVA08G16530, ONIVA12G10520, ONIVA12G13960, ONIVA02G30640, ONIVA01G03860, EPlONIG00000001294, ONIVA07G14400, ONIVA02G01920, ONIVA07G06540, ONIVA01G30590, ONIVA05G28800, EPlONIG00000000193, ONIVA10G02830, ONIVA07G12590,
ONIVA07G04320, ONIVA05G07110, ONIVA11G04200, ONIVA01G51180, ONIVA12G12150, ONIVA01G16080, ONIVA10G13080, ONIVA03G02950, ONIVA06G13660, ONIVA07G15550, ONIVA04G18550, ONIVA12G06740, ONIVA01G50910, ONIVA09G20050, ONIVA04G11420, ONIVA02G10960, ONIVA05G01680, ONIVA07G21180, ONIVA01G30260, ONIVA07G22930, ONIVA01G11210, ONIVA10G16370, ONIVA11G11530, ONIVA08G22240, ONIVA03G21710,
ONIVA03G00770, ONIVA04G12760, ONIVA07G02950, ONIVA02G14690, ONIVA07G20490, ONIVA08G03280, ONIVA10G16800, ONIVA01G30080, ONIVA01G32040, ONIVA03G25060, ONIVA06G24430, ONIVA07G21850, ONIVA07G26100, ONIVA08G08900, ONIVA03G07880, ONIVA05G03440, ONIVA03G14850, ONIVA09G06230, ONIVA09G04280, ONIVA04G26760, ONIVA09G03460, ONIVA12G14930, ONIVA01G30090, ONIVA07G09430, ONIVA01G10190,
ONIVA12G09850, ONIVA02G26650, ONIVA05G02710, ONIVA06G20190, ONIVA10G20840, ONIVA01G23010, ONIVA08G11430, ONIVA11G10050, ONIVA09G18330, ONIVA06G21300, ONIVA05G28540, ONIVA08G04890, ONIVA02G01520, ONIVA02G21890, ONIVA04G19720, ONIVA04G05750, ONIVA12G06460, ONIVA05G17800, ONIVA09G11850, ONIVA03G43580, ONIVA08G07410, ONIVA09G14360, ONIVA02G33110, ONIVA01G48600, ONIVA01G24080

Regulon: ONIVA05G21710 targets
